# Glycine, serine and threonine metabolism - Candidatus Haliotispira prima
KEGG pathway hpri00260
Organism: Candidatus Haliotispira prima (Prokaryotes > Bacteria > Spirochaetota > Haliotispira)
Derived from the reference map by orthology, which does not show that the pathway is active here.
Only part of this genome's gene assignments is listed here.
Class: Metabolism > Amino acid metabolism

[Serine biosynthesis, glycerate-3P => serine (module M00020, partly present)]
1) 3-Phospho-D-glycerate <=> 3-Phosphonooxypyruvate. Reaction R01513.
2) 3-Phosphonooxypyruvate <=> O-Phospho-L-serine. O-Phospho-L-serine + 2-Oxoglutarate <=> 3-Phosphonooxypyruvate + L-Glutamate (R04173, EC 2.6.1.52). Catalysed by phosphoserine aminotransferase: serC (P0082_10970).
3) O-Phospho-L-serine => L-Serine. O-Phospho-L-serine + H2O <=> L-Serine + Orthophosphate (R00582, EC 3.1.3.3). Catalysed by phosphoserine / homoserine phosphotransferase: thrH (P0082_05400).

[Further reactions]
  L-Homoserine => O-Phospho-L-homoserine. ATP + L-Homoserine <=> ADP + O-Phospho-L-homoserine (R01771, EC 2.7.1.39). Catalysed by phosphoserine / homoserine phosphotransferase: thrH.
  O-Phospho-L-homoserine => L-Threonine. O-Phospho-L-homoserine + H2O <=> L-Threonine + Orthophosphate (R01466, EC 4.2.3.1). Catalysed by threonine synthase: thrC (P0082_10410).
  Glycine <=> L-Serine. 5,10-Methylenetetrahydrofolate + Glycine + H2O <=> Tetrahydrofolate + L-Serine (R00945, EC 2.1.2.1). Catalysed by glycine hydroxymethyltransferase: P0082_01155.
  Dihydrolipoylprotein => Lipoylprotein. Dihydrolipoylprotein + NAD+ <=> Lipoylprotein + NADH + H+ (R03815, EC 1.8.1.4). Catalysed by dihydrolipoyl dehydrogenase: lpdA (P0082_03765).
  Glycine <=> L-2-Amino-3-oxobutanoic acid. Acetyl-CoA + Glycine <=> CoA + L-2-Amino-3-oxobutanoic acid (R00371, EC 2.3.1.29). Catalysed by glycine C-acetyltransferase: P0082_09495, P0082_09835.
  L-Serine => L-Tryptophan. L-Serine + Indoleglycerol phosphate <=> L-Tryptophan + D-Glyceraldehyde 3-phosphate + H2O (R02722, EC 4.2.1.20). Catalysed by tryptophan synthase alpha chain: trpA (P0082_03735).
  2-Phospho-D-glycerate <=> 3-Phospho-D-glycerate (R01518, EC 5.4.2.12). Catalysed by 2,3-bisphosphoglycerate-independent phosphoglycerate mutase: gpmI (P0082_06615).
